CCND3: predicted functional interactions
Reactome functional interaction network. Organism: Homo sapiens.

- CCND3 has a predicted functional interaction (classifier score) with CCNA2 (0.92), CDK1 (0.92), CDK3 (0.93), CDK5 (0.91), CDKN1C (0.89), PPP1CA (0.91), PPP1CB (0.91), PPP1CC (0.91).